Organism: Helianthus annuus
Source: MapMan bin assignment (PLAZA 5.0)

Genes assigned to this bin (1):
- HanXRQChr04g0103551

MapMan bin: Cellular respiration > tricarboxylic acid cycle > succinate dehydrogenase complex > components > component SDH5
Identifier: 2.3.6.1.5
Parent bin: Cellular respiration > tricarboxylic acid cycle > succinate dehydrogenase complex > components
